Pathway: Glyoxylate and dicarboxylate metabolism - Prevotella multiformis
KEGG pathway pmuf00630
Organism: Prevotella multiformis (Prokaryotes > Bacteria > Bacteroidota > Prevotella)
The steps and any description are KEGG's general ones. This genome's genes are matched to them by orthology.
Only part of this genome's gene assignments is listed here.
Class: Metabolism > Carbohydrate metabolism

[Reactions]
- 2-Phosphoglycolate => Glycolate. 2-Phosphoglycolate + H2O <=> Glycolate + Orthophosphate (R01334, EC 3.1.3.18). Catalysed by phosphoglycolate phosphatase: J4864_08005, J4864_09150.
- Glycine => L-Serine. 5,10-Methylenetetrahydrofolate + Glycine + H2O <=> Tetrahydrofolate + L-Serine (R00945, EC 2.1.2.1). Catalysed by glycine hydroxymethyltransferase: J4864_02035.
- Hydroxypyruvate => D-Glycerate. D-Glycerate + NAD+ <=> Hydroxypyruvate + NADH + H+ (R01388, EC 1.1.1.29). Catalysed by glycerate dehydrogenase: J4864_09490.
- Glycine => Ammonia. Glycine + Tetrahydrofolate + NAD+ <=> 5,10-Methylenetetrahydrofolate + Ammonia + CO2 + NADH + H+ (R01221, EC 1.4.1.27). Catalysed by glycine cleavage system P protein (glycine dehydrogenase) subunit 1: gcvPA (J4864_08400); glycine cleavage system P protein (glycine dehydrogenase) subunit 2: gcvPB (J4864_08405); dihydrolipoyl dehydrogenase: lpdA (J4864_08410); glycine cleavage system T protein (aminomethyltransferase): gcvT (J4864_08390); glycine cleavage system H protein: gcvH (J4864_08395).
- (S)-Malate <=> Oxaloacetate. (S)-Malate + NAD+ <=> Oxaloacetate + NADH + H+ (R00342, EC 1.1.1.37). Catalysed by malate dehydrogenase: J4864_03965.
- Glycolate <=> Glyoxylate. Glycolate + NAD+ <=> Glyoxylate + NADH + H+ (R00717, EC 1.1.1.29). Catalysed by glycerate dehydrogenase: J4864_09490.
- L-Glutamate => L-Glutamine. ATP + L-Glutamate + Ammonia <=> ADP + Orthophosphate + L-Glutamine (R00253, EC 6.3.1.2). Catalysed by glutamine synthetase: J4864_01090, J4864_04265.
- D-Glycerate => 2-Phospho-D-glycerate. D-Glycerate + ATP <=> 2-Phospho-D-glycerate + ADP (R08572, EC 2.7.1.165). Catalysed by glycerate 2-kinase: J4864_01810.
- Acetate => Acetyl-CoA. ATP + Acetate + CoA <=> AMP + Diphosphate + Acetyl-CoA (R00235, EC 6.2.1.1). Catalysed by acetyl-CoA synthetase: J4864_05675.

[Modules complete in this genome]
- Glycine cleavage system (M00621)
